Solute transport > carrier-mediated transport > APC superfamily > cation:chloride co-transporter (CCC)
Hordeum vulgare, MapMan bin assignment (PLAZA 5.0)

Identifier: 24.2.3.9
Parent bin: Solute transport > carrier-mediated transport > APC superfamily

Genes assigned to this bin (3):
- Horvu_MOREX_5H01G536700
- Horvu_MOREX_7H01G353100
- Horvu_MOREX_Un01G003400
